Butanoate metabolism - Actinidia eriantha (wild kiwifruit)
KEGG pathway aew00650
Organism: Actinidia eriantha (wild kiwifruit) (Eukaryotes > Plants > Eudicots > Actinidiaceae)
The steps and any description are KEGG's general ones. This genome's genes are matched to them by orthology.
Class: Metabolism > Carbohydrate metabolism

GABA (gamma-Aminobutyrate) shunt (module M00027, complete in this genome)
1. L-Glutamate => 4-Aminobutanoate. L-Glutamate <=> 4-Aminobutanoate + CO2 (R00261, EC 4.1.1.15). Catalysed by glutamate decarboxylase: 130778159, 130780998, 130781826, 130758177.
2. 4-Aminobutanoate <=> Succinate semialdehyde. 4-Aminobutanoate + Pyruvate <=> Succinate semialdehyde + L-Alanine (R10178, EC 2.6.1.96). Catalysed by 4-aminobutyrate---pyruvate transaminase: 130761770, 130755282.
3. Succinate semialdehyde => Succinate. Succinate semialdehyde + NAD+ + H2O <=> Succinate + NADH + H+ (R00713, EC 1.2.1.24). Catalysed by succinate-semialdehyde dehydrogenase, mitochondrial: ALDH5F1 (130751989).

Ketone body biosynthesis, acetyl-CoA => acetoacetate/3-hydroxybutyrate/acetone (module M00088, partly present)
1. Acetyl-CoA <=> Acetoacetyl-CoA. 2 Acetyl-CoA <=> CoA + Acetoacetyl-CoA (R00238, EC 2.3.1.9). Catalysed by acetyl-CoA C-acetyltransferase: 130789001, 130751980, 130783164.
2. Acetoacetyl-CoA + Acetyl-CoA => (S)-3-Hydroxy-3-methylglutaryl-CoA. (S)-3-Hydroxy-3-methylglutaryl-CoA + CoA <=> Acetyl-CoA + H2O + Acetoacetyl-CoA (R01978, EC 2.3.3.10). Catalysed by hydroxymethylglutaryl-CoA synthase: 130764910, 130752424, 130792717.
3. (S)-3-Hydroxy-3-methylglutaryl-CoA => Acetoacetate + Acetyl-CoA. (S)-3-Hydroxy-3-methylglutaryl-CoA <=> Acetyl-CoA + Acetoacetate (R01360, EC 4.1.3.4). Catalysed by hydroxymethylglutaryl-CoA lyase: 130773066, 130767017, 130770457.
4. Acetoacetate <=> (R)-3-Hydroxybutanoate. Reaction R01361. No gene is listed for this step.
5. From the product of step 3: Acetoacetate => Acetone. Reaction R01366. No gene is listed for this step.

Further reactions
  Pyruvate => (S)-2-Acetolactate. (S)-2-Acetolactate + CO2 <=> 2 Pyruvate (R00226, EC 2.2.1.6). Catalysed by acetolactate synthase I/II/III large subunit: 130750645, 130767941; acetolactate synthase I/III small subunit: 130764068, 130777096.
  Butanoic acid => Butanoyl-CoA. ATP + Butanoic acid + CoA <=> AMP + Diphosphate + Butanoyl-CoA (R01176, EC 6.2.1.2). Catalysed by acetate/butyrate---CoA ligase: 130772294.
  Crotonoyl-CoA <=> (S)-3-Hydroxybutanoyl-CoA. (S)-3-Hydroxybutanoyl-CoA <=> Crotonoyl-CoA + H2O (R03026, EC 4.2.1.17). Catalysed by enoyl-CoA hydratase: ECHIA (130773680), 130760077.
  (S)-3-Hydroxybutanoyl-CoA <=> Acetoacetyl-CoA. (S)-3-Hydroxybutanoyl-CoA + NADP+ <=> Acetoacetyl-CoA + NADPH + H+ (R01976, EC 1.1.1.157). Catalysed by 3-hydroxybutyryl-CoA dehydrogenase: 130789114.
  2-Oxoglutarate => 2-Hydroxyglutarate. 2-Hydroxyglutarate + FAD <=> 2-Oxoglutarate + FADH2 (R03534, EC 1.1.99.2). Catalysed by 2-hydroxyglutarate dehydrogenase: 130772885.
  4-Hydroxybutanoic acid <=> Succinate semialdehyde. 4-Hydroxybutanoic acid + NADP+ <=> Succinate semialdehyde + H+ + NADPH (R09281, EC 1.1.1.-). Catalysed by glyoxylate/succinic semialdehyde reductase: 130762447, 130792148.

Compounds on the reference map, across all species
Pyruvate; Acetyl-CoA; L-Glutamate; 2-Oxoglutarate; Succinate; Succinyl-CoA; Fumarate; Methanol; Butanoyl-CoA; Acetoacetate; Acetone; Succinate semialdehyde; Butanoic acid; Acetoacetyl-CoA; 4-Aminobutanoate; (S)-3-Hydroxy-3-methylglutaryl-CoA; (R)-Malate; Diacetyl; (R)-Acetoin; Crotonoyl-CoA; 4-Hydroxybutanoic acid; (R)-3-Hydroxybutanoate; (S)-3-Hydroxybutanoyl-CoA; Maleic acid; Butanal; (S)-Acetoin; Propan-2-ol; Vinylacetyl-CoA; Glutaconyl-1-CoA; Butanoylphosphate; 2-Hydroxyglutarate; (R,R)-Butane-2,3-diol; (S,S)-Butane-2,3-diol; 2-Hydroxyglutaryl-CoA; (R)-3-Hydroxybutanoyl-CoA; (R)-3-((R)-3-Hydroxybutanoyloxy)butanoate; (S)-2-Acetolactate; 1-Butanol; Poly-beta-hydroxybutyrate; 3-Butynoate; 3-Butyn-1-al; 3-Butyn-1-ol; 4-Hydroxybutyryl-CoA; Methyl acetate; meso-2,3-Butanediol; Propane; Butane

Modules complete in this genome
  GABA (gamma-Aminobutyrate) shunt (M00027)

Related pathways
  Glycolysis / Gluconeogenesis; Citrate cycle (TCA cycle); Alanine, aspartate and glutamate metabolism; Arginine and proline metabolism; Pyruvate metabolism; Vitamin B6 metabolism
